MapMan bin: Solute transport > carrier-mediated transport > BART superfamily > AEC family
Species: Ceratophyllum demersum
Database: MapMan bin assignment (PLAZA 5.0)
Identifier: 24.2.5.2
Parent bin: Solute transport > carrier-mediated transport > BART superfamily
Child terms with annotated genes: Solute transport > carrier-mediated transport > BART superfamily > AEC family > auxin efflux transporter (PIN) (11); Solute transport > carrier-mediated transport > BART superfamily > AEC family > auxin transporter (PILS) (5)

Solute transport > carrier-mediated transport > BART superfamily > AEC family > auxin efflux transporter (PIN) (11):
- CDE05G2395
- CDE05G2891
- CDE05G3270
- CDE05G3482
- CDE06G1978
- CDE08G0314
- CDE08G1012
- CDE08G1670
- CDE10G0331
- CDE10G1058
- CDE11G0515

Solute transport > carrier-mediated transport > BART superfamily > AEC family > auxin transporter (PILS) (5):
CDE05G0858, CDE06G0403, CDE06G2799, CDE07G1030, CDE07G2063
